Pathway: beta-Alanine metabolism - Triplophysa rosa
KEGG pathway tros00410
Organism: Triplophysa rosa (Eukaryotes > Animals > Fishes > Cypriniformes)
Projected from a reference pathway through KEGG orthologs, so not all of it need apply to this organism.
Class: Metabolism > Metabolism of other amino acids

## Pyrimidine degradation, uracil => beta-alanine, thymine => 3-aminoisobutanoate (module M00046, complete in this genome)
1. Uracil <=> 5,6-Dihydrouracil. 5,6-Dihydrouracil + NADP+ <=> Uracil + NADPH + H+ (R00978, EC 1.3.1.2). Catalysed by dihydropyrimidine dehydrogenase (NADP+): dpyda.1 (130546673), dpydb (130554329).
2. 5,6-Dihydrouracil <=> 3-Ureidopropionate. 5,6-Dihydrouracil + H2O <=> 3-Ureidopropionate (R02269, EC 3.5.2.2). Catalysed by dihydropyrimidinase: dpys (130557794).
3. 3-Ureidopropionate <=> beta-Alanine. 3-Ureidopropionate + H2O <=> beta-Alanine + CO2 + Ammonia (R00905, EC 3.5.1.6). Catalysed by beta-ureidopropionase: upb1 (130568416).
4. New starting compound: Thymine => (R)-5,6-Dihydrothymine. (R)-5,6-Dihydrothymine + NADP+ <=> Thymine + NADPH + H+ (R01415, EC 1.3.1.2). Catalysed by dihydropyrimidine dehydrogenase (NADP+): dpyda.1, dpydb.
5. (R)-5,6-Dihydrothymine => (R)-3-Ureidoisobutyrate. (R)-5,6-Dihydrothymine + H2O <=> (R)-3-Ureidoisobutyrate (R03055, EC 3.5.2.2). Catalysed by dihydropyrimidinase: dpys.
6. (R)-3-Ureidoisobutyrate => (R)-3-Amino-2-methylpropanoate. (R)-3-Ureidoisobutyrate + H2O <=> (R)-3-Amino-2-methylpropanoate + CO2 + Ammonia (R04666, EC 3.5.1.6). Catalysed by beta-ureidopropionase: upb1.

## Malonate semialdehyde pathway, propanoyl-CoA => acetyl-CoA (module M00013, partly present)
1. Propanoyl-CoA <=> Propenoyl-CoA. Electron-transferring flavoprotein + Propanoyl-CoA <=> Reduced electron-transferring flavoprotein + Propenoyl-CoA (R04432, EC 1.3.8.1). Catalysed by butyryl-CoA dehydrogenase: acads (130546270). Alternatively: Propanoyl-CoA + Oxygen <=> Propenoyl-CoA + Hydrogen peroxide (R12356, EC 1.3.3.6). Catalysed by acyl-CoA oxidase: acox1 (130559055), acox3 (130554430).
2. Propenoyl-CoA <=> 3-Hydroxypropionyl-CoA. 3-Hydroxypropionyl-CoA <=> Propenoyl-CoA + H2O (R03045, EC 4.2.1.17). Catalysed by enoyl-CoA hydratase: echs1 (130559179); enoyl-CoA hydratase / 3-hydroxyacyl-CoA dehydrogenase / 3,2-trans-enoyl-CoA isomerase: ehhadh (130556176); enoyl-CoA hydratase / long-chain 3-hydroxyacyl-CoA dehydrogenase: hadhab (130560178), hadhaa (130566310).
3. 3-Hydroxypropionyl-CoA <=> 3-Hydroxypropanoate. 3-Hydroxypropanoate + CoA <=> 3-Hydroxypropionyl-CoA + H2O (R03158, EC 3.1.2.4). Catalysed by 3-hydroxyisobutyryl-CoA hydrolase: hibch (130555595).
4. 3-Hydroxypropanoate <=> 3-Oxopropanoate. Reaction R01608. No gene is listed for this step.
5. 3-Oxopropanoate => Acetyl-CoA. 3-Oxopropanoate + CoA + NAD+ <=> Acetyl-CoA + CO2 + NADH + H+ (R00705, EC 1.2.1.18, 1.2.1.27). Catalysed by malonate-semialdehyde dehydrogenase (acetylating) / methylmalonate-semialdehyde dehydrogenase: aldh6a1 (130560618). Alternatively: 3-Oxopropanoate + CoA + NADP+ <=> Acetyl-CoA + CO2 + NADPH + H+ (R00706, EC 1.2.1.18). Catalysed by malonate-semialdehyde dehydrogenase (acetylating) / methylmalonate-semialdehyde dehydrogenase: aldh6a1.

## Further reactions
- beta-Alanine <=> 3-Oxopropanoate. beta-Alanine + 2-Oxoglutarate <=> 3-Oxopropanoate + L-Glutamate (R00908, EC 2.6.1.19). Catalysed by 4-aminobutyrate aminotransferase / (S)-3-amino-2-methylpropionate transaminase: abat (130561361).
- Carnosine => beta-Alanine + L-Histidine. Carnosine + H2O <=> beta-Alanine + L-Histidine (R01166, EC 3.4.13.18). Catalysed by cytosolic nonspecific dipeptidase: cndp2 (130567245).
- L-Aspartate => beta-Alanine. L-Aspartate <=> beta-Alanine + CO2 (R00489, EC 4.1.1.11, 4.1.1.15). Catalysed by glutamate decarboxylase: gad2 (130547015), gad3 (130554394), gad1a (130556007), gad1b (130556953); sulfinoalanine decarboxylase / aspartate 1-decarboxylase: csad (130544961).
- Malonyl-CoA => Acetyl-CoA. Malonyl-CoA <=> Acetyl-CoA + CO2 (R00233, EC 4.1.1.9). Catalysed by malonyl-CoA decarboxylase: mlycd (130563126).
- Spermine => Spermidine + 3-Aminopropanal. Spermine + Oxygen + H2O <=> Spermidine + 3-Aminopropanal + Hydrogen peroxide (R09076, EC 1.5.3.16). Catalysed by spermine oxidase: smox (130553128), paox1 (130567595).
- 3-Aminopropanal => beta-Alanine. 3-Aminopropanal + NAD+ + H2O <=> beta-Alanine + NADH + H+ (R00904, EC 1.2.1.3, 1.2.1.5). Catalysed by aldehyde dehydrogenase (NAD+): aldh3a2a (130564399), aldh3a2b (130570191), 130570254, aldh3a1 (130564790), 130553804, aldh16a1 (130561684), 130562496, 130568833; aldehyde dehydrogenase (NAD(P)+): aldh3b1 (130561200); aldehyde dehydrogenase family 9 member A1: aldh9a1b (130554689), 130568025; aldehyde dehydrogenase family 7 member A1: aldh7a1 (130545763).
- 4-Aminobutyraldehyde => 4-Aminobutanoate. 4-Aminobutyraldehyde + NAD+ + H2O <=> 4-Aminobutanoate + NADH + H+ (R02549, EC 1.2.1.3). Catalysed by aldehyde dehydrogenase (NAD+): aldh3a2a, aldh3a2b, 130570254, aldh3a1, 130553804, aldh16a1, 130562496, 130568833; aldehyde dehydrogenase family 9 member A1: aldh9a1b, 130568025; aldehyde dehydrogenase family 7 member A1: aldh7a1.
- 1,3-Diaminopropane => 3-Aminopropanal. 1,3-Diaminopropane + Oxygen + H2O <=> 3-Aminopropanal + Ammonia + Hydrogen peroxide (R03139, EC 1.4.3.21). Catalysed by primary-amine oxidase: aoc2 (130561519).

## Compounds on the reference map, across all species
Acetyl-CoA; L-Aspartate; Malonyl-CoA; beta-Alanine; Propanoyl-CoA; Uracil; L-Histidine; 3-Oxopropanoate; Spermidine; 4-Aminobutanoate; Malonate; Carnosine; 5,6-Dihydrouracil; 4-Aminobutyraldehyde; Spermine; Propynoate; Pantothenate; Propenoyl-CoA; 1,3-Diaminopropane; 3-Hydroxypropanoate; N-Acetyl-beta-alanine; beta-Alanyl-N(pi)-methyl-L-histidine; beta-Alanyl-CoA; 3-Ureidopropionate; D-4'-Phosphopantothenate; Quinolinate; beta-Alanyl-L-arginine; beta-Alanyl-L-lysine; 3-Aminopropanal; 3-Hydroxypropionyl-CoA; beta-Nitropropanoate; 3-Aminopropiononitrile

## Modules complete in this genome
- Pyrimidine degradation, uracil => beta-alanine, thymine => 3-aminoisobutanoate (M00046)

## Related pathways
- Fatty acid biosynthesis; Pyrimidine metabolism; Alanine, aspartate and glutamate metabolism; Arginine and proline metabolism; Propanoate metabolism; Pantothenate and CoA biosynthesis
